L-asparagine biosynthesis in Bulleidia extructa W1219

Class: Amino-acid biosynthesis. Proteins placed by automatic annotation (unreviewed entries).

Sub-pathway: L-asparagine from L-aspartate (ammonia route)
Step 1 of 1: aspartate--ammonia ligase (EC 6.3.1.1). Genes: asnA (HMPREF9013_1023, D2MMP0)
  L-aspartate + NH4(+) + ATP = L-asparagine + AMP + diphosphate + H(+) [RHEA:11372]
